Organism: Cicer arietinum. Proteins placed by automatic annotation (unreviewed entries).

Member: 3-hydroxyisobutyrate dehydrogenase (EC 1.1.1.31). Genes: LOC101500780 (A0A1S2XAS8)
  3-hydroxy-2-methylpropanoate + NAD(+) = 2-methyl-3-oxopropanoate + NADH + H(+) [RHEA:17681]

Pathway: L-valine degradation (amino-acid degradation) in Cicer arietinum.
